ACSF2: predicted functional interactions
Reactome functional interaction network. Organism: Homo sapiens.

ACSF2 has a predicted functional interaction (classifier score) with ACSM2B (0.89), ACSM5 (0.94).